A KEGG organism pathway
Organism: Ectopseudomonas chengduensis (Prokaryotes > Bacteria > other Gammaproteobacteria > Ectopseudomonas)
The steps and any description are KEGG's general ones. This genome's genes are matched to them by orthology.

Reaction sequence 1 (genes listed for only part of it):
1) UDP-N-acetyl-alpha-D-glucosamine => UDP-3-O-(3-hydroxytetradecanoyl)-N-acetylglucosamine. (3R)-3-Hydroxytetradecanoyl-[acyl-carrier protein] + UDP-N-acetyl-alpha-D-glucosamine <=> Acyl-carrier protein + UDP-3-O-(3-hydroxytetradecanoyl)-N-acetylglucosamine (R04567, EC 2.3.1.129). Catalysed by UDP-N-acetylglucosamine acyltransferase: lpxA (QYM18_23815).
2) UDP-3-O-(3-hydroxytetradecanoyl)-N-acetylglucosamine => UDP-3-O-(3-hydroxytetradecanoyl)-D-glucosamine. UDP-3-O-(3-hydroxytetradecanoyl)-N-acetylglucosamine + H2O <=> UDP-3-O-(3-hydroxytetradecanoyl)-D-glucosamine + Acetate (R04587, EC 3.5.1.108). Catalysed by UDP-3-O-[3-hydroxymyristoyl] N-acetylglucosamine deacetylase: lpxC (QYM18_12480).
3) UDP-3-O-(3-hydroxytetradecanoyl)-D-glucosamine => UDP-2,3-bis(3-hydroxytetradecanoyl)glucosamine. UDP-3-O-(3-hydroxytetradecanoyl)-D-glucosamine + (3R)-3-Hydroxytetradecanoyl-[acyl-carrier protein] <=> UDP-2,3-bis(3-hydroxytetradecanoyl)glucosamine + Acyl-carrier protein (R04550, EC 2.3.1.191). Catalysed by UDP-3-O-[3-hydroxymyristoyl] glucosamine N-acyltransferase: lpxD (QYM18_23825).
4) UDP-2,3-bis(3-hydroxytetradecanoyl)glucosamine => Lipid X. UDP-2,3-bis(3-hydroxytetradecanoyl)glucosamine + H2O <=> UMP + Lipid X (R04549, EC 3.6.1.54). Catalysed by UDP-2,3-diacylglucosamine hydrolase: lpxH (QYM18_18315).
5) UDP-2,3-bis(3-hydroxytetradecanoyl)glucosamine + Lipid X => Lipid A disaccharide. UDP-2,3-bis(3-hydroxytetradecanoyl)glucosamine + Lipid X <=> UDP + Lipid A disaccharide (R04606, EC 2.4.1.182). Catalysed by lipid-A-disaccharide synthase: lpxB (QYM18_23810).
6) Lipid A disaccharide => 2,3,2'3'-Tetrakis(3-hydroxytetradecanoyl)-D-glucosaminyl-1,6-beta-D-glucosamine 1,4'-bisphosphate. ATP + Lipid A disaccharide <=> ADP + 2,3,2'3'-Tetrakis(3-hydroxytetradecanoyl)-D-glucosaminyl-1,6-beta-D-glucosamine 1,4'-bisphosphate (R04657, EC 2.7.1.130). Catalysed by tetraacyldisaccharide 4'-kinase: lpxK (QYM18_15865).
7) 2,3,2'3'-Tetrakis(3-hydroxytetradecanoyl)-D-glucosaminyl-1,6-beta-D-glucosamine 1,4'-bisphosphate => 3-Deoxy-D-manno-octulosonyl-lipid IV(A). 2,3,2'3'-Tetrakis(3-hydroxytetradecanoyl)-D-glucosaminyl-1,6-beta-D-glucosamine 1,4'-bisphosphate + CMP-3-deoxy-D-manno-octulosonate <=> 3-Deoxy-D-manno-octulosonyl-lipid IV(A) + CMP (R04658, EC 2.4.99.12). Catalysed by 3-deoxy-D-manno-octulosonic-acid transferase: waaA (QYM18_10695).
8) 3-Deoxy-D-manno-octulosonyl-lipid IV(A) => KDO2-lipid IVA. 3-Deoxy-D-manno-octulosonyl-lipid IV(A) + CMP-3-deoxy-D-manno-octulosonate <=> KDO2-lipid IVA + CMP (R05074, EC 2.4.99.13). Catalysed by 3-deoxy-D-manno-octulosonic-acid transferase: waaA.
9) KDO2-lipid IVA => Lauroyl-KDO2-lipid IV(A). Dodecanoyl-[acyl-carrier protein] + KDO2-lipid IVA <=> Lauroyl-KDO2-lipid IV(A) + Acyl-carrier protein (R05146, EC 2.3.1.241). Catalysed by Kdo2-lipid IVA lauroyltransferase/acyltransferase: QYM18_07770, QYM18_13855.
10) Lauroyl-KDO2-lipid IV(A) => KDO2-lipid A. Reaction R05075. No gene is listed for this step.

Further reactions:
Lipid IVB => Deacyl-lipid IVB. Lipid IVB + H2O <=> Deacyl-lipid IVB + (R)-3-Hydroxymyristic acid (R12198, EC 3.1.1.-). Catalysed by lipid A 3-O-deacylase: QYM18_13045.
2,3,2'3'-Tetrakis(3-hydroxytetradecanoyl)-D-glucosaminyl-1,6-beta-D-glucosamine 1,4'-bisphosphate => Deacyl-lipid IVA. 2,3,2'3'-Tetrakis(3-hydroxytetradecanoyl)-D-glucosaminyl-1,6-beta-D-glucosamine 1,4'-bisphosphate + H2O <=> Deacyl-lipid IVA + (R)-3-Hydroxymyristic acid (R12199, EC 3.1.1.-). Catalysed by lipid A 3-O-deacylase: QYM18_13045.
D-Arabinose 5-phosphate => 3-Deoxy-D-manno-octulosonate 8-phosphate. 3-Deoxy-D-manno-octulosonate 8-phosphate + Orthophosphate <=> Phosphoenolpyruvate + D-Arabinose 5-phosphate + H2O (R03254, EC 2.5.1.55). Catalysed by 2-dehydro-3-deoxyphosphooctonate aldolase (KDO 8-P synthase): kdsA (QYM18_23780).
3-Deoxy-D-manno-octulosonate 8-phosphate => 3-Deoxy-D-manno-octulosonate. 3-Deoxy-D-manno-octulosonate 8-phosphate + H2O <=> 3-Deoxy-D-manno-octulosonate + Orthophosphate (R03350, EC 3.1.3.45). Catalysed by 3-deoxy-D-manno-octulosonate 8-phosphate phosphatase (KDO 8-P phosphatase): QYM18_12195.
3-Deoxy-D-manno-octulosonate => CMP-3-deoxy-D-manno-octulosonate. CTP + 3-Deoxy-D-manno-octulosonate <=> Diphosphate + CMP-3-deoxy-D-manno-octulosonate (R03351, EC 2.7.7.38). Catalysed by 3-deoxy-manno-octulosonate cytidylyltransferase (CMP-KDO synthetase): kdsB (QYM18_15875).
Sedoheptulose 7-phosphate <=> D-glycero-beta-D-manno-Heptose 7-phosphate (R05645, EC 5.3.1.28). Catalysed by D-sedoheptulose 7-phosphate isomerase: QYM18_12380, lpcA (QYM18_13795).
D-glycero-beta-D-manno-Heptose 7-phosphate => D-glycero-beta-D-manno-Heptose 1,7-bisphosphate. ATP + D-glycero-beta-D-manno-Heptose 7-phosphate <=> ADP + D-glycero-beta-D-manno-Heptose 1,7-bisphosphate (R05646, EC 2.7.1.167). Catalysed by D-beta-D-heptose 7-phosphate kinase / D-beta-D-heptose 1-phosphate adenosyltransferase: hldE (QYM18_10625).
D-glycero-beta-D-manno-Heptose 1,7-bisphosphate => D-glycero-beta-D-manno-Heptose 1-phosphate. D-glycero-beta-D-manno-Heptose 1,7-bisphosphate + H2O <=> D-glycero-beta-D-manno-Heptose 1-phosphate + Orthophosphate (R05647, EC 3.1.3.82). Catalysed by D-glycero-D-manno-heptose 1,7-bisphosphate phosphatase: gmhB (QYM18_07745).
D-glycero-beta-D-manno-Heptose 1-phosphate => ADP-D-glycero-beta-D-manno-heptose. ATP + D-glycero-beta-D-manno-Heptose 1-phosphate <=> Diphosphate + ADP-D-glycero-beta-D-manno-heptose (R05644, EC 2.7.7.70). Catalysed by D-beta-D-heptose 7-phosphate kinase / D-beta-D-heptose 1-phosphate adenosyltransferase: hldE.
Sedoheptulose 7-phosphate <=> D-glycero-alpha-D-manno-Heptose 7-phosphate (R09769, EC 5.3.1.28). Catalysed by D-sedoheptulose 7-phosphate isomerase: QYM18_12380, lpcA.
D-glycero-alpha-D-manno-Heptose 1,7-bisphosphate => D-glycero-alpha-D-manno-Heptose 1-phosphate. D-glycero-alpha-D-manno-Heptose 1,7-bisphosphate + H2O <=> D-glycero-alpha-D-manno-Heptose 1-phosphate + Orthophosphate (R09771, EC 3.1.3.83). Catalysed by D-glycero-D-manno-heptose 1,7-bisphosphate phosphatase: gmhB.
Octadecanoyl-[acyl-carrier protein] + H. pylori KDO2-lipid IVA <=> Stearoyl-KDO2-lipid IVA + Acyl-carrier protein (R12193, EC 2.3.1.-). Catalysed by Kdo2-lipid IVA lauroyltransferase/acyltransferase: QYM18_07770, QYM18_13855.
D-Arabinose 5-phosphate <=> D-Ribulose 5-phosphate (R01530, EC 5.3.1.13). Catalysed by arabinose-5-phosphate isomerase: QYM18_12200.
3-Deoxy-D-manno-octulosonyl-lipid IV(A) + CMP-3-deoxy-D-manno-octulosonate <=> Di[3-deoxy-D-manno-octulosonyl]-lipid IV(A) + CMP (R06285, EC 2.4.99.13). Catalysed by 3-deoxy-D-manno-octulosonic-acid transferase: waaA.

Other genes on the map:
rfaC (QYM18_10540): lipopolysaccharide heptosyltransferase RfaC [K02841; EC 2.4.99.23]
waaF (QYM18_10535): lipopolysaccharide heptosyltransferase II [K02843; EC 2.4.99.24]
rfaP (QYM18_10550): lipopolysaccharide core heptose(I) kinase RfaP [K02848; EC 2.7.1.235]
QYM18_10545: glycosyltransferase family 4 protein [K02844; EC 2.4.1.-]

This pathway is Lipopolysaccharide biosynthesis - Ectopseudomonas chengduensis.
KEGG pathway pche00540
Class: Metabolism > Glycan biosynthesis and metabolism

Lipopolysaccharide (LPS) is the major component of the outer membrane of Gram-negative bacteria consisting of three domains: a hydrophobic anchor called lipid A, a non-repeating core oligosaccharide (OS) and a repetitive glycan polymer called O-antigen or O-polysaccharide (O-PS). The enzymes for the biosynthesis of lipid A are well conserved among Gram-negative bacterial species. The core OS connecting lipid A with O-antigen is divided into inner and outer parts. Five core types, K-12 and R1-R4, are identified in Escherichia coli, with the common inner part composed of Kdo (ketodeoxyoctulosonic acid) and Hep (heptose) residues and the outer part made of various sugar residues. O-antigen is the most variable part used for serotyping of pathogenic Escherichia coli, where about 170 types are known. All three domains are involved in toxicity, pathogenicity, antimicrobial resistance and other activities.
